Organism: Brassica oleracea
Source: MapMan bin assignment (PLAZA 5.0)

Genes assigned to this bin (9):
BolC4t22314H BolC4t28702H BolC5t30656H BolC6t40100H BolC7t40990H BolC7t42803H BolC8t49678H BolC9t54228H BolC9t56363H

MapMan bin: RNA biosynthesis > transcriptional regulation > transcription factor (ARID)
Identifier: 15.5.25
Parent bin: RNA biosynthesis > transcriptional regulation
